Pentose and glucuronate interconversion in Aurantiacibacter rhizosphaerae

Class: Carbohydrate metabolism. Proteins placed by automatic annotation (unreviewed entries).

Member: mannonate dehydratase (EC 4.2.1.8). Genes: GRF63_15085 (A0A844XFG7)
  D-mannonate = 2-dehydro-3-deoxy-D-gluconate + H2O [RHEA:20097]
Member: glucuronate isomerase (EC 5.3.1.12). Genes: uxaC (GRF63_15095, A0A844XHL6)
  aldehydo-D-galacturonate = keto-D-tagaturonate [RHEA:27702]
  D-glucuronate = D-fructuronate [RHEA:13049]
